Pathway: Vitamin B6 metabolism - Actinomadura parvosata subsp. kistnae
KEGG pathway noa00750
Organism: Actinomadura parvosata subsp. kistnae (Prokaryotes > Bacteria > Actinomycetota > Nonomuraea)
Projected from a reference pathway through KEGG orthologs, so not all of it need apply to this organism.
Only part of this genome's gene assignments is listed here.
Class: Metabolism > Metabolism of cofactors and vitamins

## Reactions
* 2-Oxo-3-hydroxy-4-phosphobutanoate <=> O-Phospho-4-hydroxy-L-threonine. O-Phospho-4-hydroxy-L-threonine + 2-Oxoglutarate <=> 2-Oxo-3-hydroxy-4-phosphobutanoate + L-Glutamate (R05085, EC 2.6.1.52). Catalysed by phosphoserine aminotransferase: BKM31_40935.
* Pyridoxine phosphate => Pyridoxal phosphate. Pyridoxine phosphate + Oxygen <=> Hydrogen peroxide + Pyridoxal phosphate (R00278, EC 1.4.3.5). Catalysed by pyridoxamine 5'-phosphate oxidase: BKM31_40925.
* D-Ribose 5-phosphate + D-Glyceraldehyde 3-phosphate + L-Glutamine => Pyridoxal phosphate. D-Ribose 5-phosphate + D-Glyceraldehyde 3-phosphate + L-Glutamine <=> Pyridoxal phosphate + L-Glutamate + 3 H2O + Orthophosphate (R10089, EC 4.3.3.6). Catalysed by pyridoxal 5'-phosphate synthase pdxS subunit: BKM31_04670; pyridoxal 5'-phosphate synthase pdxT subunit: BKM31_04695.
* O-Phospho-4-hydroxy-L-threonine => 4-Hydroxy-L-threonine. O-Phospho-4-hydroxy-L-threonine + H2O <=> 4-Hydroxy-L-threonine + Orthophosphate (R05086, EC 4.2.3.1). Catalysed by threonine synthase: BKM31_15255, BKM31_36565, BKM31_42135, BKM31_48930.
* Pyridoxine <=> Pyridoxal. Pyridoxine + NADP+ <=> Pyridoxal + NADPH + H+ (R01708, EC 1.1.1.65). Catalysed by pyridoxine 4-dehydrogenase: BKM31_09400, BKM31_09815, BKM31_15105, BKM31_15615, BKM31_19870, BKM31_21675, BKM31_22690, BKM31_28845, BKM31_31925.
* Pyridoxine <=> Pyridoxal. Pyridoxine + Oxygen <=> Pyridoxal + Hydrogen peroxide (R01711, EC 1.4.3.5). Catalysed by pyridoxamine 5'-phosphate oxidase: BKM31_40925.
* Pyridoxamine phosphate => Pyridoxal phosphate. Pyridoxamine phosphate + H2O + Oxygen <=> Pyridoxal phosphate + Ammonia + Hydrogen peroxide (R00277, EC 1.4.3.5). Catalysed by pyridoxamine 5'-phosphate oxidase: BKM31_40925.
* Pyridoxamine <=> Pyridoxal. Pyridoxamine + H2O + Oxygen <=> Pyridoxal + Ammonia + Hydrogen peroxide (R01710, EC 1.4.3.5). Catalysed by pyridoxamine 5'-phosphate oxidase: BKM31_40925.

## Modules complete in this genome
* Pyridoxal phosphate biosynthesis, R5P + glyceraldehyde-3P + glutamine => pyridoxal-P (M00916)
